One subsystem of EMBL GEMs Leptolyngbya valderiana BDU 20041, a genome-scale metabolic model of Leptolyngbya valderiana BDU 20041: 16 reactions and 20 genes.
The model file names no subsystems; reactions are grouped by the subsystem or pathway that their identifiers have in BiGG, VMH, KEGG or MetaCyc, so a group may be only a fragment of its pathway.

reaction | equation | compartment | EC | gene rule | PMID
Phosphoribosylpyrophosphate synthetase | ATP + Alpha-D-Ribose 5-phosphate <-> AMP + H+ + 5-Phospho-alpha-D-ribose 1-diphosphate | cytosol | 2.7.6.1 | WP_063717249.1 or WP_063718347.1 | -
ATP phosphoribosyltransferase | ATP + 5-Phospho-alpha-D-ribose 1-diphosphate -> Diphosphate + 1-(5-Phosphoribosyl)-ATP | cytosol | 2.4.2.17 | WP_063715026.1 or WP_063716748.1 | -
Phosphoribosyl-ATP pyrophosphatase | H2O + 1-(5-Phosphoribosyl)-ATP -> H+ + Diphosphate + 1-(5-Phosphoribosyl)-AMP | cytosol | 3.6.1.31 | WP_017661567.1 or WP_063715022.1 | -
Phosphoribosyl-AMP cyclohydrolase | H2O + 1-(5-Phosphoribosyl)-AMP -> 1-(5-Phosphoribosyl)-5-[(5-phosphoribosylamino)methylideneamino]imidazole-4-carboxamide | cytosol | 3.5.4.19 | WP_017661567.1 or WP_063715022.1 | -
1-(5-phosphoribosyl)-5-[(5-phosphoribosylamino)methylideneamino)imidazole-4-carboxamide isomerase | 1-(5-Phosphoribosyl)-5-[(5-phosphoribosylamino)methylideneamino]imidazole-4-carboxamide <-> 5-[(5-phospho-1-deoxyribulos-1-ylamino)methylideneamino]-1-(5-phosphoribosyl)imidazole-4-carboxamide | cytosol | 5.3.1.16 | - | -
Imidazole-glycerol-3-phosphate synthase | L-Glutamine + 5-[(5-phospho-1-deoxyribulos-1-ylamino)methylideneamino]-1-(5-phosphoribosyl)imidazole-4-carboxamide -> 5-Amino-1-(5-Phospho-D-ribosyl)imidazole-4-carboxamide + D-erythro-1-(Imidazol-4-yl)glycerol 3-phosphate + L-Glutamate + H+ | cytosol | 4.1.3.- | WP_063715028.1 or WP_063718260.1 | -
Imidazoleglycerol-phosphate dehydratase | D-erythro-1-(Imidazol-4-yl)glycerol 3-phosphate -> H2O + 3-(Imidazol-4-yl)-2-oxopropyl phosphate | cytosol | 4.2.1.19 | WP_063715024.1 | -
Histidinol-phosphate transaminase | L-Glutamate + 3-(Imidazol-4-yl)-2-oxopropyl phosphate -> 2-Oxoglutarate + L-Histidinol phosphate | cytosol | 2.6.1.9 | WP_063715025.1 | -
Histidinol-phosphatase | H2O + L-Histidinol phosphate -> L-Histidinol + Phosphate | cytosol | 3.1.3.15 | WP_063718179.1 | -
Histidinol dehydrogenase | H2O + L-Histidinol + 2 Nicotinamide adenine dinucleotide -> 3 H+ + L-Histidine + 2 Nicotinamide adenine dinucleotide - reduced | cytosol | 1.1.1.23 | WP_063715021.1 or WP_063715022.1 or WP_063715278.1 | -
Histidase r | L-Histidine -> Ammonium + Urocanate | cytosol | 4.3.1.3 | WP_063716510.1 or WP_063717815.1 | -
Urocanase | H2O + Urocanate -> 4-Imidazolone-5-propanoate | cytosol | 4.2.1.49 | WP_063716511.1 | -
Imidazolonepropionase | H2O + 4-Imidazolone-5-propanoate -> H+ + N-Formimidoyl-L-glutamate | cytosol | 3.5.2.7 | WP_063716616.1 | -
Formimidoylglutamase | H+ + H2O + N-Formimidoyl-L-glutamate -> L-Glutamate + Formamide | cytosol | 3.5.3.8 | WP_063716617.1 | -
FORGLUIH | 2 H+ + H2O + N-Formimidoyl-L-glutamate -> Ammonia + N-Formyl-L-glutamate | cytosol | 3.5.3.13 | WP_082901962.1 | -
N-Formyl-L-glutamate amidohydrolase | H2O + N-Formyl-L-glutamate -> Formate + L-Glutamate + 2 H+ | cytosol | 3.5.1.68 | WP_063719748.1 | -

Subsystem: Histidine metabolism